A KEGG organism pathway
Organism: Lysobacter auxotrophicus (Prokaryotes > Bacteria > other Gammaproteobacteria > Lysobacter)
Genes are placed on KEGG's reference pathway by orthology. The organism may not use every step.

## Reactions
  Daidzin => Daidzein. Daidzin + H2O <=> Daidzein + beta-D-Glucose (R13051, EC 3.2.1.21). Catalysed by beta-glucosidase: LA521A_05260, LA521A_30210, LA521A_36540.
  Genistin => Genistein. Genistin + H2O <=> Genistein + beta-D-Glucose (R13052, EC 3.2.1.21). Catalysed by beta-glucosidase: LA521A_05260, LA521A_30210, LA521A_36540.
  Isoquercitrin => Quercetin. Isoquercitrin + H2O <=> Quercetin + beta-D-Glucose (R13065, EC 3.2.1.21). Catalysed by beta-glucosidase: LA521A_05260, LA521A_30210, LA521A_36540.
  Naringenin 7-O-beta-D-glucoside => Naringenin. Naringenin 7-O-beta-D-glucoside + H2O <=> Naringenin + beta-D-Glucose (R13081, EC 3.2.1.21). Catalysed by beta-glucosidase: LA521A_05260, LA521A_30210, LA521A_36540.

The pathway described above: Degradation of flavonoids - Lysobacter auxotrophicus
KEGG pathway laux00946
Class: Metabolism > Biosynthesis of other secondary metabolites

Flavonoids are polyphenolic compounds with the C6-C3-C6 skeleton structure. Natural flavonoids, including their O-glycoside and C-glycoside forms, are synthesized as plant secondary metabolites and thus ubiquitously found in foods of plant origin. Because of the potential health benefits of dietary flavonoids, there has been much interest in characterizing the involvement of gut microbiome and identifying key metabolites and their interactions. For example, equol metabolized from soy products is known to have estrogenic activity.
